# Chromatin organisation > DNA methylation > RNA-independent DNA methylation > BRAT1-BRP1 anti-silencing regulator complex

Organism: Trochodendron aralioides
Source: MapMan bin assignment (PLAZA 5.0)

Chromatin organisation > DNA methylation > RNA-independent DNA methylation > BRAT1-BRP1 anti-silencing regulator complex > component BRAT1 (1):
TAR362G0755

Chromatin organisation > DNA methylation > RNA-independent DNA methylation > BRAT1-BRP1 anti-silencing regulator complex > component BRP1 (2):
- TAR624G0583
- TAR626G0798

Identifier: 12.5.2.6
Parent bin: Chromatin organisation > DNA methylation > RNA-independent DNA methylation
Child terms with annotated genes: Chromatin organisation > DNA methylation > RNA-independent DNA methylation > BRAT1-BRP1 anti-silencing regulator complex > component BRAT1 (1); Chromatin organisation > DNA methylation > RNA-independent DNA methylation > BRAT1-BRP1 anti-silencing regulator complex > component BRP1 (2)
